L-tryptophan biosynthesis in Texcoconibacillus texcoconensis

Class: Amino-acid biosynthesis. Proteins placed by automatic annotation (unreviewed entries).

Sub-pathway: L-tryptophan from chorismate
Step 1 of 5: anthranilate synthase (EC 4.1.3.27). Genes: trpE (HNQ41_001049, A0A840QNC7)
  chorismate + L-glutamine = anthranilate + pyruvate + L-glutamate + H(+) [RHEA:21732]
Step 2 of 5: anthranilate phosphoribosyltransferase (EC 2.4.2.18). Genes: trpD (HNQ41_001048, A0A840QND0)
  N-(5-phospho-beta-D-ribosyl)anthranilate + diphosphate = 5-phospho-alpha-D-ribose 1-diphosphate + anthranilate [RHEA:11768]
Step 3 of 5: phosphoribosylanthranilate isomerase (EC 5.3.1.24). Genes: trpF (HNQ41_001046, A0A840QNG9)
  N-(5-phospho-beta-D-ribosyl)anthranilate = 1-(2-carboxyphenylamino)-1-deoxy-D-ribulose 5-phosphate [RHEA:21540]
Step 4 of 5: indole-3-glycerol-phosphate synthase (EC 4.1.1.48). Genes: trpC (HNQ41_001047, A0A840QND1)
  1-(2-carboxyphenylamino)-1-deoxy-D-ribulose 5-phosphate + H(+) = (1S,2R)-1-C-(indol-3-yl)glycerol 3-phosphate + CO2 + H2O [RHEA:23476]
Step 5 of 5: tryptophan synthase (EC 4.2.1.20). Genes: trpB (HNQ41_001045, A0A840QNC2), trpA (HNQ41_001044, A0A840QNG4)
  (1S,2R)-1-C-(indol-3-yl)glycerol 3-phosphate + L-serine = D-glyceraldehyde 3-phosphate + L-tryptophan + H2O [RHEA:10532]
